Vesicle trafficking > endocytic trafficking > ESCRT-mediated sorting > ESCRT-I complex > auxiliary VPS23-interacting component SH3P2
Fragaria vesca, MapMan bin assignment (PLAZA 5.0)

Identifier: 22.4.1.1.4
Parent bin: Vesicle trafficking > endocytic trafficking > ESCRT-mediated sorting > ESCRT-I complex

Genes assigned to this bin (2):
- FvH4_2g10160
- FvH4_2g39000
